Secondary metabolism > terpenoids > methylerythritol phosphate (MEP) pathway > 1-deoxy-d-xylulose 5-phosphate import
Carica papaya, MapMan bin assignment (PLAZA 5.0)

Identifier: 9.1.2.1
Parent bin: Secondary metabolism > terpenoids > methylerythritol phosphate (MEP) pathway
Child terms with annotated genes: Secondary metabolism > terpenoids > methylerythritol phosphate (MEP) pathway > 1-deoxy-d-xylulose 5-phosphate import > D-xylulose kinase (1); Secondary metabolism > terpenoids > methylerythritol phosphate (MEP) pathway > 1-deoxy-d-xylulose 5-phosphate import > D-xylulose 5-phosphate transporter (1)

Secondary metabolism > terpenoids > methylerythritol phosphate (MEP) pathway > 1-deoxy-d-xylulose 5-phosphate import > D-xylulose kinase (1):
Cpa.g.sc160.9

Secondary metabolism > terpenoids > methylerythritol phosphate (MEP) pathway > 1-deoxy-d-xylulose 5-phosphate import > D-xylulose 5-phosphate transporter (1):
Cpa.g.sc73.75
